# Lysosome - Rissa tridactyla (black-legged kittiwake)
KEGG pathway rtd04142
Organism: Rissa tridactyla (black-legged kittiwake) (Eukaryotes > Animals > Birds > other Neoaves)
The steps and any description are KEGG's general ones. This genome's genes are matched to them by orthology.
Class: Cellular Processes > Transport and catabolism

Genes:
- PIKFYVE (128912834): 1-phosphatidylinositol 3-phosphate 5-kinase isoform X1 [K00921; EC 2.7.1.150]
- 128910961: lysosomal acid lipase/cholesteryl ester hydrolase-like [K01052; EC 3.1.1.13]
- 128911113: LOW QUALITY PROTEIN: lipase member K-like [K01052; EC 3.1.1.13]
- 128911607: putative lysosomal acid lipase/cholesteryl ester hydrolase [K01052; EC 3.1.1.13]
- PPT1 (128918868): palmitoyl-protein thioesterase 1 isoform X1 [K01074; EC 3.1.2.22]
- NAGPA (128913718): N-acetylglucosamine-1-phosphodiester alpha-N-acetylglucosaminidase [K01125; EC 3.1.4.45]
- GALNS (128908466): N-acetylgalactosamine-6-sulfatase isoform X1 [K01132; EC 3.1.6.4]
- ARSA (128902875): arylsulfatase A isoform X1 [K01134; EC 3.1.6.8]
- ARSB (128902884): arylsulfatase B isoform X1 [K01135; EC 3.1.6.12]
- IDS (128915273): iduronate 2-sulfatase [K01136; EC 3.1.6.13]
- GNS (128902098): N-acetylglucosamine-6-sulfatase [K01137; EC 3.1.6.14]
- DNASE2B (128913519): deoxyribonuclease-2-beta [K01158; EC 3.1.22.1]
- GLA (128914723): alpha-galactosidase A [K01189; EC 3.2.1.22]
- MANBA (128910502): beta-mannosidase isoform X1 [K01192; EC 3.2.1.25]
- GUSB (128912356): beta-glucuronidase [K01195; EC 3.2.1.31]
- SPAM1 (128904243): hyaluronidase PH-20 isoform X1 [K01197; EC 3.2.1.35]
- 128915746: hyaluronidase-3-like isoform X1 [K01197; EC 3.2.1.35]
- HYAL2 (128915781): hyaluronidase-2 [K01197; EC 3.2.1.35]
- HYAL1 (128915782): hyaluronidase-1 [K01197; EC 3.2.1.35]
- 128917799: hyaluronidase-1-like [K01197; EC 3.2.1.35]
- 128900851: lysosomal acid glucosylceramidase-like [K01201; EC 3.2.1.45]
- 128900853: lysosomal acid glucosylceramidase-like [K01201; EC 3.2.1.45]
- 128900854: LOW QUALITY PROTEIN: lysosomal acid glucosylceramidase-like [K01201; EC 3.2.1.45]
- GALC (128909451): galactocerebrosidase isoform X1 [K01202; EC 3.2.1.46]
- NAGA (128913046): alpha-N-acetylgalactosaminidase [K01204; EC 3.2.1.49]
- NAGLU (128919341): alpha-N-acetylglucosaminidase [K01205; EC 3.2.1.50]
- FUCA2 (128906606): plasma alpha-L-fucosidase isoform X1 [K01206; EC 3.2.1.51]
- FUCA1 (128918944): tissue alpha-L-fucosidase isoform X1 [K01206; EC 3.2.1.51]
- IDUA (128902530): alpha-L-iduronidase isoform X1 [K01217; EC 3.2.1.76]
- CTSC (128918932): dipeptidyl peptidase 1 [K01275; EC 3.4.14.1]
- TPP1 (128909835): tripeptidyl-peptidase 1 [K01279; EC 3.4.14.9]
- 128900724: duodenase-1-like [K01319; EC 3.4.21.20]
- CTSB (128906510): cathepsin B isoform X1 [K01363; EC 3.4.22.1]
- 128900570: procathepsin L-like isoform X1 [K01365; EC 3.4.22.15]
- CTSL (128902251): procathepsin L [K01365; EC 3.4.22.15]
- CTSH (128915158): pro-cathepsin H isoform X1 [K01366; EC 3.4.22.16]
- 128900892: cathepsin S-like [K01368; EC 3.4.22.27]
- LGMN (128909290): legumain [K01369; EC 3.4.22.34]
- CTSK (128900891): cathepsin K isoform X1 [K01371; EC 3.4.22.38]
- CTSO (128910323): cathepsin O [K01374; EC 3.4.22.42]
- CTSD (128908530): cathepsin D [K01379; EC 3.4.23.5]
- CTSE (128900284): cathepsin E [K01382; EC 3.4.23.34]
- 128904079: cathepsin E-B-like [K01382; EC 3.4.23.34]
- AGA (128909974): N(4)-(beta-N-acetylglucosaminyl)-L-asparaginase isoform X1 [K01444; EC 3.5.1.26]
- SGSH (128917752): N-sulphoglucosamine sulphohydrolase isoform X1 [K01565; EC 3.10.1.1]
- ATP6V1H (128905758): V-type proton ATPase subunit H isoform X1 [K02144]
- 128901191: LOW QUALITY PROTEIN: V-type proton ATPase catalytic subunit A-like [K02145; EC 7.1.2.2]
- ATP6V1A (128904579): V-type proton ATPase catalytic subunit A [K02145; EC 7.1.2.2]
- ATP6V0D2 (128904975): V-type proton ATPase subunit d 2 [K02146]
- ATP6V0D1 (128908366): V-type proton ATPase subunit d 1 [K02146]
- ATP6V1B1 (128910569): V-type proton ATPase subunit B, kidney isoform [K02147]
- ATP6V1B2 (128919583): V-type proton ATPase subunit B, brain isoform isoform X1 [K02147]
- ATP6V1C1 (128905261): V-type proton ATPase subunit C 1 [K02148]
- ATP6V1C2 (128907245): V-type proton ATPase subunit C 2 [K02148]
- ATP6V1D (128909117): V-type proton ATPase subunit D isoform X1 [K02149]
- ATP6V1E1 (128904837): V-type proton ATPase subunit E 1 [K02150]
- ATP6V1G3 (128913798): V-type proton ATPase subunit G 3 [K02152]
- ATP6V1G1 (128917411): V-type proton ATPase subunit G 1 [K02152]
- ATP6V0E2 (128910791): V-type proton ATPase subunit e 2 [K02153]
- ATP6V0E1 (128916147): V-type proton ATPase subunit e 1 [K02153]
- ATP6V0A4 (128904093): V-type proton ATPase 116 kDa subunit a 4 [K02154]
- TCIRG1 (128909619): V-type proton ATPase 116 kDa subunit a 3 [K02154]
- ATP6V0A2 (128917056): V-type proton ATPase 116 kDa subunit a 2 [K02154]
- ATP6V0A1 (128919135): V-type proton ATPase 116 kDa subunit a 1 isoform X1 [K02154]
- ATP6V0C (128913786): V-type proton ATPase 16 kDa proteolipid subunit c isoform X1 [K02155]
- ATP6AP1 (128910906): V-type proton ATPase subunit S1 [K03662]
- LAMTOR3 (128909851): ragulator complex protein LAMTOR3 [K04370]
- CLTA (128902324): clathrin light chain A isoform X1 [K04644]
- CLTB (128916136): clathrin light chain B [K04645]
- CLTC (128912634): clathrin heavy chain 1 isoform X1 [K04646]
- CLTCL1 (128917189): clathrin heavy chain 2 isoform X1 [K04646]
- MCOLN1 (128901482): mucolipin-1 isoform X1 [K04992]
- MCOLN2 (128913896): mucolipin-2 isoform X1 [K04993]
- MCOLN3 (128913810): mucolipin-3 isoform X1 [K04994]
- CLCN7 (128913972): H(+)/Cl(-) exchange transporter 7 isoform X1 [K05016]
- TLR3 (128910497): toll-like receptor 3 [K05401]
- 128903648: toll-like receptor 7 [K05404]
- TLR7 (128904326): toll-like receptor 7 [K05404]
- ABCA2 (128917449): ATP-binding cassette, subfamily A (ABC1), member 2 [K05642]
- ABCA5 (128917838): ATP-binding cassette, subfamily A (ABC1), member 5 [K05648]
- ABCB9 (128917311): ATP-binding cassette, subfamily B (MDR/TAP), member 9 [K05656]
- PLA2G15 (128908535): phospholipase A2 group XV [K06129; EC 3.1.1.5]
- CD63 (128903182): CD63 antigen [K06497]
- LAMP1 (128904269): lysosome-associated membrane glycoprotein 1 isoform X1 [K06528]
- LAMP2 (128914682): lysosome-associated membrane glycoprotein 2 isoform X1 [K06528]
- CD164 (128907114): CD164 antigen [K06546]
- LAMP3 (128911712): lysosomal-associated membrane protein 3 [K06562]
- IGF2R (128906550): cation-independent mannose-6-phosphate receptor [K06564]
- MTOR (128918270): serine/threonine-protein kinase mTOR isoform X1 [K07203; EC 2.7.11.1]
- RPTOR (128917889): regulatory associated protein of mTOR [K07204]
- RAB7A (128915652): ras-related protein Rab-7a [K07897; EC 3.6.5.2]
- ARL8A (128900351): ADP-ribosylation factor-like protein 8 [K07955]
- 128904244: ADP-ribosylation factor-like protein 8 [K07955]
- ARL8B (128915607): ADP-ribosylation factor-like protein 8 [K07955]
- SLC2A6 (128917476): MFS transporter, SP family, solute carrier family 2 (facilitated glucose transporter), member 6 [K08144]
- GNPTAB (128916128): N-acetylglucosamine-1-phosphotransferase subunits alpha/beta isoform X1 [K08239; EC 2.7.8.17]
- MLST8 (128914078): target of rapamycin complex subunit LST8 [K08266]
- BLOC1S4 (128905255): biogenesis of lysosome-related organelles complex 1 subunit 4 [K08366]
- STX17 (128904991): syntaxin 17 [K08491]
- SNAP29 (128917218): synaptosomal-associated protein 29 [K08509]
- VAMP8 (128919633): vesicle-associated membrane protein 8 [K08512]
- VAMP7 (128914564): vesicle-associated membrane protein 7 [K08515]
- CTSZ (128916502): cathepsin Z [K08568; EC 3.4.18.1]
- MITF (128915501): microphthalmia-associated transcription factor isoform X1 [K09455]
- GNPTG (128914376): N-acetylglucosamine-1-phosphate transferase, gamma subunit [K10087]
- M6PR (128902257): cation-dependent mannose-6-phosphate receptor isoform X1 [K10089]
- HGSNAT (128910104): heparan-alpha-glucosaminide N-acetyltransferase [K10532; EC 2.3.1.78]
- TELO2 (128913907): telomere length regulation protein [K11137]
- AP2A2 (128908364): AP-2 complex subunit alpha-2 isoform X1 [K11824]
- AP2B1 (128912433): AP-2 complex subunit beta-1 [K11825]
- AP2M1 (128911139): AP-2 complex subunit mu-1 [K11826]
- AP2S1 (128901623): AP-2 complex subunit sigma-1 [K11827]
- SLC17A5 (128906953): MFS transporter, ACS family, solute carrier family 17 (sodium-dependent inorganic phosphate cotransporter), member 5 [K12301]
- ENTPD4 (128919609): ectonucleoside triphosphate diphosphohydrolase 4 isoform X1 [K12305; EC 3.6.1.6]
- MFSD8 (128910038): MFS transporter, DHA1 family, ceroid-lipofuscinosis neuronal protein 7 [K12307]
- GLB1 (128905389): beta-galactosidase [K12309; EC 3.2.1.23]
- CTBS (128913518): di-N-acetylchitobiase [K12310; EC 3.2.1.-]
- MAN2B1 (128901421): LOW QUALITY PROTEIN: lysosomal alpha-mannosidase [K12311; EC 3.2.1.24]
- 128913768: lysosomal alpha-glucosidase-like [K12316; EC 3.2.1.20]
- GAA (128917750): lysosomal alpha-glucosidase [K12316; EC 3.2.1.20]
- SLC11A1 (128913121): natural resistance-associated macrophage protein 1 [K12347]
- ASAH1 (128910408): acid ceramidase isoform X1 [K12348; EC 3.5.1.23]
- SMPD1 (128915618): LOW QUALITY PROTEIN: sphingomyelin phosphodiesterase [K12350; EC 3.1.4.12]
- CLN6 (128915085): ceroid-lipofuscinosis neuronal protein 6 [K12359]
- CLN8 (128907403): ceroid-lipofuscinosis neuronal protein 8 [K12360]
- HEXB (128902278): beta-hexosaminidase subunit beta [K12373; EC 3.2.1.52]
- HEXA (128915197): beta-hexosaminidase subunit alpha [K12373; EC 3.2.1.52]
- PSAP (128910910): prosaposin [K12382]
- 128911638: prosaposin-like [K12382]
- GM2A (128916325): ganglioside GM2 activator [K12383]
- SCARB2 (128910246): lysosome membrane protein 2 [K12384]
- NPC1 (128905154): Niemann-Pick C1 protein [K12385]
- CTNS (128912295): cystinosin isoform X1 [K12386]
- LAPTM4B (128904942): lysosomal-associated transmembrane protein [K12387]
- LAPTM4A (128906614): lysosomal-associated transmembrane protein [K12387]
- LAPTM5 (128918958): lysosomal-associated transmembrane protein [K12387]
- CLN5 (128913334): ceroid-lipofuscinosis neuronal protein 5 [K12390]
- AP1G1 (128908731): AP-1 complex subunit gamma-1 [K12391]
- AP1B1 (128917207): AP-1 complex subunit beta-1 [K12392]
- AP1M1 (128900678): AP-1 complex subunit mu [K12393]
- AP1M2 (128901367): AP-1 complex subunit mu [K12393]
- AP1S2 (128919616): AP-1 complex subunit sigma 1/2 [K12394]
- AP1S3 (128910905): AP-1 complex subunit sigma-3 [K12395]
- AP3D1 (128900516): AP-3 complex subunit delta [K12396]
- AP3B1 (128903113): AP-3 complex subunit beta [K12397]
- AP3B2 (128915292): AP-3 complex subunit beta [K12397]
- AP3M1 (128911664): AP-3 complex subunit mu [K12398]
- AP3M2 (128919570): AP-3 complex subunit mu [K12398]
- AP3S1 (128903060): AP-3 complex subunit sigma [K12399]
- AP3S2 (128915110): AP-3 complex subunit sigma [K12399]
- AP4E1 (128914663): AP-4 complex subunit epsilon-1 [K12400]
- AP4B1 (128900172): AP-4 complex subunit beta-1 [K12401]
- AP4S1 (128908218): AP-4 complex subunit sigma-1 [K12403]
- GGA1 (128910274): ADP-ribosylation factor-binding protein GGA [K12404]
- GGA2 (128914236): ADP-ribosylation factor-binding protein GGA [K12404]
- GGA3 (128917812): ADP-ribosylation factor-binding protein GGA [K12404]
- CTSA (128916672): lysosomal protective protein isoform X1 [K13289; EC 3.4.16.5]
- NPC2 (128909357): Niemann-Pick C2 protein [K13443]
- SUMF1 (128915591): formylglycine-generating enzyme isoform X1 [K13444; EC 1.8.3.7]
- TPCN2 (128908423): two pore channel protein 2 isoform X1 [K14077]
- 128916193: solute carrier family 36 (proton-coupled amino acid transporter) [K14209]
- SLC36A4 (128919505): solute carrier family 36 (proton-coupled amino acid transporter) [K14209]
- ACP5 (128903445): LOW QUALITY PROTEIN: tartrate-resistant acid phosphatase type 5 [K14379; EC 3.1.3.2]
- ACP2 (128909547): lysosomal acid phosphatase [K14410; EC 3.1.3.2]
- SLC15A3 (128908138): solute carrier family 15 (peptide/histidine transporter), member 3/4 [K14638]
- SLC15A4 (128917088): solute carrier family 15 (peptide/histidine transporter), member 3/4 [K14638]
- SLC38A9 (128902381): solute carrier family 38 (sodium-coupled neutral amino acid transporter), member 9 [K14995]
- SLC29A3 (128911776): solute carrier family 29 (equilibrative nucleoside transporter), member 1/2/3 [K15014]
- TFEB (128900415): transcription factor EB [K15590]
- 128914560: Ras-related GTP-binding protein A/B [K16185]
- RRAGD (128907756): Ras-related GTP-binding protein C/D [K16186]
- RRAGC (128918797): Ras-related GTP-binding protein C/D [K16186]
- LAMTOR5 (128900410): ragulator complex protein LAMTOR5 [K16344]
- BLOC1S2 (128911265): biogenesis of lysosome-related organelles complex 1 subunit 2 [K16750]
- TPCN1 (128917074): two pore channel protein 1 isoform X1 [K16896]
- VPS26A (128910908): vacuolar protein sorting-associated protein 26A/B [K18466]
- VPS26B (128918588): vacuolar protein sorting-associated protein 26A/B [K18466]
- VPS29 (128916947): vacuolar protein sorting-associated protein 29 [K18467]
- 128917055: vacuolar protein sorting-associated protein 29 [K18467]
- VPS35 (128908728): vacuolar protein sorting-associated protein 35 [K18468]
- AP5S1 (128910321): AP-5 complex subunit sigma-1 [K19024]
- AP5Z1 (128914007): AP-5 complex subunit zeta-1 [K19025]
- SPG11 (128915322): spatacsin [K19026]
- ZFYVE26 (128908199): zinc finger FYVE domain-containing protein 26 [K19027]
- LITAF (128914058): lipopolysaccharide-induced tumor necrosis factor-alpha factor [K19363]
- VPS13A (128902782): vacuolar protein sorting-associated protein 13A/C [K19525]
- VPS13C (128914712): vacuolar protein sorting-associated protein 13A/C [K19525]
- SNAPIN (128901041): SNARE-associated protein Snapin [K20002]
- OSBPL1A (128904838): oxysterol-binding protein-related protein 1/2 [K20174]
- OSBPL2 (128916491): oxysterol-binding protein-related protein 1/2 [K20174]
- VPS11 (128918599): vacuolar protein sorting-associated protein 11 [K20179]
- VPS16 (128910417): vacuolar protein sorting-associated protein 16 [K20180]
- VPS18 (128908368): vacuolar protein sorting-associated protein 18 [K20181]
- VPS33A (128917038): vacuolar protein sorting-associated protein 33A [K20182]
- VPS39 (128908483): Vam6/Vps39-like protein vacuolar protein sorting-associated protein 39 [K20183]
- VPS41 (128904911): vacuolar protein sorting-associated protein 41 [K20184]
- BLOC1S1 (128903183): biogenesis of lysosome-related organelles complex 1 subunit 1 [K20185]
- BLOC1S5 (128905386): biogenesis of lysosome-related organelles complex 1 subunit 5 [K20187]
- BLOC1S6 (128914592): biogenesis of lysosome-related organelles complex 1 subunit 6 [K20188]
- DTNBP1 (128905279): dysbindin [K20189]
- LAMTOR1 (128900890): ragulator complex protein LAMTOR1 [K20397]
- LAMTOR2 (128901159): ragulator complex protein LAMTOR2 [K20398]
- DEPTOR (128905272): DEP domain-containing mTOR-interacting protein [K20402]
- 128916686: DEP domain-containing mTOR-interacting protein [K20402]
- TTI1 (128916412): TELO2-interacting protein 1 [K20403]
- OSBP (128909344): oxysterol-binding protein 1 [K20456]
- OSBPL3 (128905760): oxysterol-binding protein-related protein 3/6/7 [K20463]
- OSBPL6 (128913025): oxysterol-binding protein-related protein 3/6/7 [K20463]
- OSBPL7 (128919419): oxysterol-binding protein-related protein 3/6/7 [K20463]
- OSBPL5 (128908671): oxysterol-binding protein-related protein 5 [K20464]
- KXD1 (128900605): KxDL motif-containing protein 1 [K20818]
- BORCS5 (128904372): BLOC-1 related complex subunit 5 [K20819]
- BORCS6 (128907975): BLOC-1 related complex subunit 6 [K20820]
- BORCS7 (128911626): BLOC-1 related complex subunit 7 [K20821]
- BORCS8 (128900751): BLOC-1 related complex subunit 8 [K20822]
- SLC11A2 (128901298): natural resistance-associated macrophage protein 2 [K21398]
- FIG4 (128907003): phosphatidylinositol 3,5-bisphosphate 5-phosphatase [K22913; EC 3.1.3.-]
- PLEKHM1 (128919216): pleckstrin homology domain-containing family M member 1 [K23282]
- OSTM1 (128907425): osteopetrosis-associated transmembrane protein 1 [K23863]
- DMXL1 (128902919): rabconnectin-3a [K24155]
- DMXL2 (128914751): rabconnectin-3a [K24155]
- ROGDI (128914154): protein rogdi [K24628]
- TMEM175 (128902404): TMEM175 potassium channel family protein [K24915]
- NCOA7 (128907214): nuclear receptor coactivator 7 [K25442]
- LYSET (128908681): lysosomal enzyme trafficking factor [K26747]
- GPR155 (128912839): lysosomal cholesterol signaling protein [K28455]
